D-alanine biosynthesis in Aquitalea aquatica

Class: Amino-acid biosynthesis. Proteins placed by automatic annotation (unreviewed entries).

Sub-pathway: D-alanine from L-alanine
Step 1 of 1: alanine racemase (EC 5.1.1.1). Genes: alr (H2Z84_00795, A0A838Y0Y7), alr (H2Z84_17675, A0A838Y4B2)
  L-alanine = D-alanine [RHEA:20249]
